Protein homeostasis > ubiquitin-proteasome system > membrane-associated protein degradation > chloroplast-associated protein degradation (CHLORAD) > E3 ubiquitin protein ligase (SP1)
Capsicum annuum, MapMan bin assignment (PLAZA 5.0)

Identifier: 19.2.4.3.1
Parent bin: Protein homeostasis > ubiquitin-proteasome system > membrane-associated protein degradation > chloroplast-associated protein degradation (CHLORAD)

Genes assigned to this bin (2):
- CAN.G1682.13
- CAN.G1682.14
